Isopentenyl diphosphate biosynthesis via DXP pathway in Anaerobacillus alkalidiazotrophicus

Class: Isoprenoid biosynthesis. Proteins placed by automatic annotation (unreviewed entries).

Sub-pathway: isopentenyl diphosphate from 1-deoxy-D-xylulose 5-phosphate
Step 1 of 6: 1-deoxy-D-xylulose-5-phosphate reductoisomerase (EC 1.1.1.267). Genes: dxr (BKP45_20120, A0A1S2LZI2)
  2-C-methyl-D-erythritol 4-phosphate + NADP(+) = 1-deoxy-D-xylulose 5-phosphate + NADPH + H(+) [RHEA:13717]
Step 2 of 6: 2-C-methyl-D-erythritol 4-phosphate cytidylyltransferase (EC 2.7.7.60). Genes: ispD (BKP45_02405, A0A1S2MAL3)
  2-C-methyl-D-erythritol 4-phosphate + CTP + H(+) = 4-CDP-2-C-methyl-D-erythritol + diphosphate [RHEA:13429]
Step 3 of 6: 4-(cytidine 5'-diphospho)-2-C-methyl-D-erythritol kinase (EC 2.7.1.148). Genes: ispE (BKP45_08960, A0A1S2M746)
  4-CDP-2-C-methyl-D-erythritol + ATP = 4-CDP-2-C-methyl-D-erythritol 2-phosphate + ADP + H(+) [RHEA:18437]
Step 4 of 6: 2-C-methyl-D-erythritol 2,4-cyclodiphosphate synthase (EC 4.6.1.12). Genes: ispF (BKP45_02410, A0A1S2MCN8)
  4-CDP-2-C-methyl-D-erythritol 2-phosphate = 2-C-methyl-D-erythritol 2,4-cyclic diphosphate + CMP [RHEA:23864]
Step 5 of 6: (E)-4-hydroxy-3-methylbut-2-enyl-diphosphate synthase (flavodoxin) (EC 1.17.7.3). Genes: ispG (BKP45_05675, A0A1S2MCJ0)
  (2E)-4-hydroxy-3-methylbut-2-enyl diphosphate + oxidized [flavodoxin] + H2O + 2 H(+) = 2-C-methyl-D-erythritol 2,4-cyclic diphosphate + reduced [flavodoxin] [RHEA:43604]
Step 6 of 6: 4-hydroxy-3-methylbut-2-enyl diphosphate reductase (EC 1.17.7.4). Genes: ispH (BKP45_05595, A0A1S2MBK3)
  isopentenyl diphosphate + 2 oxidized [2Fe-2S]-[ferredoxin] + H2O = (2E)-4-hydroxy-3-methylbut-2-enyl diphosphate + 2 reduced [2Fe-2S]-[ferredoxin] + 2 H(+) [RHEA:24488]
  dimethylallyl diphosphate + 2 oxidized [2Fe-2S]-[ferredoxin] + H2O = (2E)-4-hydroxy-3-methylbut-2-enyl diphosphate + 2 reduced [2Fe-2S]-[ferredoxin] + 2 H(+) [RHEA:24825]
